EMBL GEMs Geobacter bemidjiensis Bem: Anaplerotic Reactions
Organism: Geobacter bemidjiensis Bem
5 reactions and 7 genes.
The model file names no subsystems; reactions are grouped by the subsystem or pathway that their identifiers have in BiGG, VMH, KEGG or MetaCyc, so a group may be only a fragment of its pathway.

- L-Malate + Nicotinamide adenine dinucleotide phosphate → CO2 + Nicotinamide adenine dinucleotide phosphate - reduced + Pyruvate in the cytosol. Malic enzyme (NADP) (EC 1.1.1.40), encoded by WP_012529886.1.
- H2O + Diphosphate → H+ + 2 Phosphate in the cytosol. Inorganic diphosphatase (EC 3.6.1.1), encoded by WP_012529047.1 or WP_012530667.1 or WP_012531116.1.
- H2O + Inorganic triphosphate → H+ + Phosphate + Diphosphate in the cytosol. Inorganic triphosphatase (EC 3.6.1.25), encoded by WP_012529047.1 or WP_012530667.1 or WP_012531116.1.
- CO2 + H2O + Phosphoenolpyruvate → H+ + Oxaloacetate + Phosphate in the cytosol. Phosphoenolpyruvate carboxylase (EC 4.1.1.31), encoded by WP_012528665.1.
- ATP + Oxaloacetate → ADP + CO2 + Phosphoenolpyruvate in the cytosol. Phosphoenolpyruvate carboxykinase (EC 4.1.1.49), encoded by WP_041262604.1 or WP_083770298.1.